Vesicle trafficking > ER export trafficking > vesicle tethering
Chenopodium quinoa, MapMan bin assignment (PLAZA 5.0)

Identifier: 22.1.3
Parent bin: Vesicle trafficking > ER export trafficking
Child terms with annotated genes: Vesicle trafficking > ER export trafficking > vesicle tethering > TRAPP-I tethering complex (11)

Vesicle trafficking > ER export trafficking > vesicle tethering > TRAPP-I tethering complex (11):
LOC110714394 AUR62030012 AUR62007507 LOC110737001 LOC110701206 AUR62039960 AUR62005042 AUR62013718 LOC110732037 LOC110736535 LOC110696571
